Biotin biosynthesis in Xiamenia xianingshaonis zg-886

Genome GCF_017945865.1 (Actinomycetota); 3 of 8 orthologous groups present.

- UbiE, Ubiquinone/menaquinone biosynthesis C-methylase UbiE/MenG (COG2226): J7S26_RS02650 (WP_166339568.1, 306 aa), J7S26_RS08070 (WP_166340026.1, 247 aa)
- BioB, Biotin synthase (COG0502; EC 2.8.1.6): J7S26_RS07245 (WP_261428544.1, 405 aa)
- BirA2, Biotin-protein ligase (COG0340; EC 6.3.4.15): J7S26_RS06285 (WP_165060433.1, 328 aa), J7S26_RS06645 (WP_166340308.1, 268 aa)
Not found in this genome: CypX (COG2124), BioW (COG1424), BioF (COG0156), BioA (COG0161), BioD (COG0132)
